Cellular respiration > glycolysis > methylglyoxal degradation > lactoyl-glutathione lyase (GLX1)
Spirodela polyrhiza, MapMan bin assignment (MapMan store resource 545)

Identifier: 2.1.2.1
Parent bin: Cellular respiration > glycolysis > methylglyoxal degradation

Genes assigned to this bin (3):
- spipo1g0027000
- spipo7g0023900
- spipo14g0017300
